Bile secretion - Felis catus (domestic cat)
KEGG pathway fca04976
Organism: Felis catus (domestic cat) (Eukaryotes > Animals > Mammals > Carnivora)
The steps and any description are KEGG's general ones. This genome's genes are matched to them by orthology.
Class: Organismal Systems > Digestive system

Bile is a vital secretion, essential for digestion and absorption of fats and fat-soluble vitamins in the small intestine. Moreover, bile is an important route of elimination for excess cholesterol and many waste product, bilirubin, drugs and toxic compounds. Bile secretion depends on the function of membrane transport systems in hepatocytes and cholangiocytes and on the structural and functional integrity of the biliary tree. The hepatocytes generate the so-called primary bile in their canaliculi. Cholangiocytes modify the canalicular bile by secretory and reabsorptive processes as bile passes through the bile ducts. The main solutes in bile are bile acids, which stimulate bile secretion osmotically, as well as facilitate the intestinal absorption of dietary lipids by their detergent properties. Bile acids are also important signalling molecules. Through the activation of nuclear receptors, they regulate their own synthesis and transport rates.

## Interactions and regulation (reference wiring, genes placed by orthology)
  Key: -> activation, -| inhibition, => induced expression, =| repressed expression, --- binding, -+- dissociation, ..> indirect effect, -/- lost interaction, ... state change.
  Cholic acid/Chenodeoxycholate/Taurocholate --- NR1H4
  NR1H4 --- RXRA
  NR1H4 => NR0B2; ABCB11; ABCC2
  NR0B2 =| CYP7A1; SLCO1A2/SLCO1B2; SLC10A1
  NR1H4 => ABCB4; the complex of SLC51A + SLC51B
  SCT -> SCTR
  SCTR -> 101098453 [GNAS]/102900772 [GNAS]
  101098453 [GNAS]/102900772 [GNAS] -> ADCY1 group (ADCY1, ADCY2, ADCY3, ADCY4, ADCY5, ADCY6, ADCY7, ADCY8, ADCY9)
  ADCY1 group -> 3',5'-Cyclic AMP
  3',5'-Cyclic AMP -> PRKACA/PRKACB
  PRKACA/PRKACB -> CFTR

## Genes
  SLC2A1 (100127104): solute carrier family 2, facilitated glucose transporter member 1 [K07299]
  SLC5A1 (100500739): sodium/glucose cotransporter 1 [K14158]
  LDLR (101080362): low-density lipoprotein receptor isoform X2 [K12473]
  SLC10A1 (101080544): sodium/bile acid cotransporter isoform X1 [K14341]
  AQP4 (101081006): aquaporin-4 isoform X1 [K09866]
  NR0B2 (101081062): nuclear receptor subfamily 0 group B member 2 [K08563]
  ATP1B1 (101081858): sodium/potassium-transporting ATPase subunit beta-1 [K01540]
  SLC9A3 (101082470): sodium/hydrogen exchanger 3 isoform X3 [K12040]
  AQP9 (101082662): aquaporin-9 [K09877]
  NCEH1 (101082846): neutral cholesterol ester hydrolase 1 [K14349; EC 3.1.1.-]
  SLC4A4 (101083262): electrogenic sodium bicarbonate cotransporter 1 isoform X4 [K13575]
  SLC10A2 (101083393): ileal sodium/bile acid cotransporter [K14342]
  ATP1A1 (101083695): sodium/potassium-transporting ATPase subunit alpha-1 [K01539; EC 7.2.2.13]
  SCARB1 (101083715): scavenger receptor class B member 1 isoform X2 [K13885]
  SLC4A5 (101084098): electrogenic sodium bicarbonate cotransporter 4 isoform X1 [K13857]
  SCTR (101085142): secretin receptor isoform X1 [K04588]
  EPHX1 (101085519): epoxide hydrolase 1 [K01253; EC 3.3.2.9]
  SLC51B (101085549): organic solute transporter subunit beta [K14361]
  ABCB11 (101085737): bile salt export pump [K05664]
  RXRA (101085757): retinoic acid receptor RXR-alpha isoform X2 [K08524]
  ABCC2 (101085924): canalicular multispecific organic anion transporter 1 isoform X1 [K05666]
  SLC22A7 (101086146): solute carrier family 22 member 7 isoform X2 [K08204]
  SLC27A5 (101086686): bile acyl-CoA synthetase [K08748; EC 6.2.1.7]
  101087059: UDP-glucuronosyltransferase 2A1 isoform X4 [K00699; EC 2.4.1.17]
  FXYD2 (101087093): sodium/potassium-transporting ATPase subunit gamma isoform X2 [K01538]
  ATP1B4 (101087210): LOW QUALITY PROTEIN: protein ATP1B4 [K01540]
  ADCY8 (101087555): adenylate cyclase type 8 isoform X1 [K08048; EC 4.6.1.1]
  SLCO1A2 (101087585): solute carrier organic anion transporter family member 1A2 isoform X2 [K03460]
  101087662: UDP-glucuronosyltransferase 2C1-like isoform X1 [K00699; EC 2.4.1.17]
  AQP8 (101087700): aquaporin-8 isoform X2 [K09869]
  AQP1 (101087725): aquaporin-1 [K09864]
  ADCY3 (101088157): adenylate cyclase type 3 isoform X1 [K08043; EC 4.6.1.1]
  SLC9A1 (101088766): sodium/hydrogen exchanger 1 [K05742]
  SLCO1B2 (101088850): solute carrier organic anion transporter family, member 1B [K05043]
  SLC22A8 (101088955): LOW QUALITY PROTEIN: solute carrier family 22 member 8 [K08205]
  PRKACA (101090494): cAMP-dependent protein kinase catalytic subunit alpha isoform X3 [K04345; EC 2.7.11.11]
  ADCY6 (101091211): adenylate cyclase type 6 isoform X2 [K08046; EC 4.6.1.1]
  101091563: solute carrier family 5 (sodium/glucose cotransporter), member 1 [K14158]
  ABCG5 (101093927): ATP-binding cassette sub-family G member 5 isoform X1 [K05683]
  ABCG2 (101094017): LOW QUALITY PROTEIN: ATP-binding cassette sub-family G member 2 [K05681]
  ADCY7 (101094148): adenylate cyclase type 7 isoform X1 [K08047; EC 4.6.1.1]
  ADCY2 (101094327): adenylate cyclase type 2 isoform X1 [K08042; EC 4.6.1.1]
  SLC22A1 (101094761): solute carrier family 22 member 1 isoform X1 [K08198]
  CA2 (101094903): carbonic anhydrase 2 [K18245; EC 4.2.1.1]
  PRKACB (101095353): cAMP-dependent protein kinase catalytic subunit beta isoform X1 [K04345; EC 2.7.11.11]
  ACNAT (101095691): bile acid-CoA:amino acid N-acyltransferase isoform X2 [K00659; EC 2.3.1.65, 3.1.2.27, 3.1.2.2]
  ADCY9 (101095942): adenylate cyclase type 9 [K08049; EC 4.6.1.1]
  BAAT (101096116): bile acid-CoA:amino acid N-acyltransferase [K00659; EC 2.3.1.65, 3.1.2.27, 3.1.2.2]
  ABCC4 (101096129): multidrug resistance-associated protein 4 isoform X1 [K05673]
  ATP1A4 (101096375): sodium/potassium-transporting ATPase subunit alpha-4 isoform X1 [K01539; EC 7.2.2.13]
  101096785: sodium/potassium-transporting ATPase subunit alpha-2 [K01539; EC 7.2.2.13]
  NR1H4 (101096997): bile acid receptor isoform X3 [K08537]
  ATP1B3 (101097586): sodium/potassium-transporting ATPase subunit beta-3 [K01540]
  SLC4A2 (101097632): anion exchange protein 2 isoform X2 [K13855]
  ADCY4 (101097735): adenylate cyclase type 4 [K08044; EC 4.6.1.1]
  101098453: LOW QUALITY PROTEIN: guanine nucleotide-binding protein G(s) subunit alpha isoforms XLas [K04632]
  ABCC3 (101098502): LOW QUALITY PROTEIN: canalicular multispecific organic anion transporter 2 [K05667]
  HMGCR (101098922): 3-hydroxy-3-methylglutaryl-Coenzyme A reductase [K00021; EC 1.1.1.34]
  SLC51A (101099070): organic solute transporter subunit alpha [K14360]
  ABCG8 (101099288): ATP-binding cassette sub-family G member 8 [K05684]
  CYP7A1 (101099612): cholesterol 7-alpha-monooxygenase [K00489; EC 1.14.14.23]
  KCNN2 (101099926): small conductance calcium-activated potassium channel protein 2 isoform X2 [K04943]
  ATP1B2 (101100258): sodium/potassium-transporting ATPase subunit beta-2 isoform X3 [K01540]
  ADCY5 (101100749): adenylate cyclase type 5 isoform X2 [K08045; EC 4.6.1.1]
  ADCY1 (101101375): adenylate cyclase type 1 [K08041; EC 4.6.1.1]
  102900772: neuroendocrine secretory protein 55 [K04632]
  SCT (109492260): secretin isoform X1 [K05263]
  ABCB4 (109497287): phosphatidylcholine translocator ABCB4 isoform X1 [K05659; EC 7.6.2.2]
  CFTR (492308): cystic fibrosis transmembrane conductance regulator [K05031; EC 5.6.1.6]
  ABCB1 (493707): multidrug resistance protein 1 [K05658; EC 7.6.2.2]
  UGT1A1 (493955): UDP-glucuronosyltransferase 1-1 precursor [K00699; EC 2.4.1.17]

## Compounds on the reference map, across all species
H2O; CO2; Acetyl-CoA; 2-Oxoglutarate; D-Glucose; Glutathione; H+; Choline; Cholesterol; Potassium cation; HCO3-; Spermidine; L-Carnitine; Urate; Bilirubin; Folate; 3',5'-Cyclic AMP; Prostaglandin E2; Prostaglandin F2alpha; Cholic acid; Cl-; Cortisol; Spermine; Serotonin; Salicylate; Phospholipid; 3',5'-Cyclic GMP; Sodium cation; Carbonic acid; Aspirin; Ouabain; Etoposide; Thyroxine; Pravastatin; Glycocholate; Methotrexate; Acetylcholine; Leukotriene B4; Leukotriene C4; 6-Mercaptopurine; Triiodothyronine; Chenodeoxycholate; Cholesterol ester; Estrone 3-sulfate; 1-Methylnicotinamide; beta-D-Glucuronoside; Taurolithocholate sulfate; Dopamine; Lithocholic acid; Deoxycholic acid; Dehydroepiandrosterone sulfate; Taurocholate; Microcystin LR; Taurochenodeoxycholate; Glycochenodeoxycholate; Estradiol-17beta 3-glucuronide; Penicillin G; Thromboxane B2; Quinine; Tetracycline; Rifampicin; Acetaminophen; Aciclovir; Cefazolin; Ceftizoxime; Digoxin; Fexofenadine; Fluvastatin; Indinavir; Lamivudine; Metformin; Valacyclovir; Valproic acid; Vinblastine; Zalcitabine; Zidovudine; Ritonavir; Paclitaxel; Tetraethylammonium; 5-FU; Levofloxacin; Cerivastatin; Estradiol-17beta 3-sulfate; Phalloidin; Ochratoxin A; Topotecan; Docetaxel anhydrous; Glucuronosyletoposide; Adefovir; 1-Methyl-4-phenylpyridinium; Sulfobromophthalein; BQ 123; Cephaloridine; Saquinavir mesylate; Cholecystokinin-8; Morphine-6-glucuronide; Morphine-3-glucuronide

## Related pathways
  Primary bile acid biosynthesis; Endocytosis; Tight junction; Fat digestion and absorption

## References
  Meier PJ and Stieger B. Bile salt transporters. Annu Rev Physiol 64:635-61 (2002) doi:10.1146/annurev.physiol.64.082201.100300
  Kullak-Ublick GA et al. Hepatobiliary transport. J Hepatol 32:3-18 (2000) doi:10.1016/S0168-8278(00)80411-0
  Kosters A and Karpen SJ. Bile acid transporters in health and disease. Xenobiotica 38:1043-71 (2008) doi:10.1080/00498250802040584
  Anwer MS. Cellular regulation of hepatic bile acid transport in health and cholestasis. Hepatology 39:581-90 (2004) doi:10.1002/hep.20090
  Alrefai WA and Gill RK. Bile acid transporters: structure, function, regulation and pathophysiological implications. Pharm Res 24:1803-23 (2007) doi:10.1007/s11095-007-9289-1
  Trauner M and Boyer JL. Bile salt transporters: molecular characterization, function, and regulation. Physiol Rev 83:633-71 (2003) doi:10.1152/physrev.00027.2002
  Klaassen CD and Aleksunes LM. Xenobiotic, bile acid, and cholesterol transporters: function and regulation. Pharmacol Rev 62:1-96 (2010) doi:10.1124/pr.109.002014
  Trauner M et al. Molecular regulation of hepatobiliary transport systems: clinical implications for understanding and treating cholestasis. J Clin Gastroenterol 39:S111-24 (2005) doi:10.1097/01.mcg.0000155551.37266.26
  Arrese M and Trauner M. Molecular aspects of bile formation and cholestasis. Trends Mol Med 9:558-64 (2003) doi:10.1016/j.molmed.2003.10.002
  Esteller A. Physiology of bile secretion. World J Gastroenterol 14:5641-9 (2008) doi:10.3748/wjg.14.5641
  Takikawa H. Hepatobiliary transport of bile acids and organic anions. J Hepatobiliary Pancreat Surg 9:443-7 (2002) doi:10.1007/s005340200055
  St-Pierre MV et al. Transport of bile acids in hepatic and non-hepatic tissues. J Exp Biol 204:1673-86 (2001)
  Thomas C et al. Targeting bile-acid signalling for metabolic diseases. Nat Rev Drug Discov 7:678-93 (2008) doi:10.1038/nrd2619
  Pauli-Magnus C et al. Enterohepatic transport of bile salts and genetics of cholestasis. J Hepatol 43:342-57 (2005) doi:10.1016/j.jhep.2005.03.017
  Pellicoro A and Faber KN. Review article: The function and regulation of proteins involved in bile salt biosynthesis and transport. Aliment Pharmacol Ther 26 Suppl 2:149-60 (2007) doi:10.1111/j.1365-2036.2007.03522.x
  Jonker JW et al. Hepatobiliary ABC transporters: physiology, regulation and implications for disease. Front Biosci 14:4904-20 (2009) doi:10.2741/3576
  Modica S et al. Master regulation of bile acid and xenobiotic metabolism via the FXR, PXR and CAR trio. Front Biosci 14:4719-45 (2009) doi:10.2741/3563
  Cai SY and Boyer JL. FXR: a target for cholestatic syndromes? Expert Opin Ther Targets 10:409-21 (2006) doi:10.1517/14728222.10.3.409
  Ballatori N et al. OST alpha-OST beta: a key membrane transporter of bile acids and conjugated steroids. Front Biosci 14:2829-44 (2009) doi:10.2741/3416
  Roma MG et al. Hepatocellular transport in acquired cholestasis: new insights into functional, regulatory and therapeutic aspects. Clin Sci (Lond) 114:567-88 (2008) doi:10.1042/CS20070227
  Arrese M et al. Molecular pathogenesis of intrahepatic cholestasis of pregnancy. Expert Rev Mol Med 10:e9 (2008) doi:10.1017/S1462399408000628
